# Arginine biosynthesis - Kitasatospora dryopteridis KL5
KEGG pathway kdr00220
Organism: Kitasatospora dryopteridis KL5 (Prokaryotes > Bacteria > Actinomycetota > Kitasatosporales)
The steps and any description are KEGG's general ones. This genome's genes are matched to them by orthology.
Only part of this genome's gene assignments is listed here.
Class: Metabolism > Amino acid metabolism

[Reactions]
* N-Acetyl-L-glutamate => N-Acetyl-L-glutamate 5-phosphate. ATP + N-Acetyl-L-glutamate <=> ADP + N-Acetyl-L-glutamate 5-phosphate (R02649, EC 2.7.2.8). Catalysed by acetylglutamate kinase: argB (ACQ614_30045).
* N-Acetyl-L-glutamate 5-phosphate => N-Acetyl-L-glutamate 5-semialdehyde. N-Acetyl-L-glutamate 5-semialdehyde + Orthophosphate + NADP+ <=> N-Acetyl-L-glutamate 5-phosphate + NADPH + H+ (R03443, EC 1.2.1.38). Catalysed by N-acetyl-gamma-glutamyl-phosphate reductase: argC (ACQ614_30035).
